Protein lipoylation via endogenous pathway in Aspergillus oryzae RIB40

Class: Protein modification. Proteins placed by automatic annotation (unreviewed entries).

Sub-pathway: protein N(6)-(lipoyl)lysine from octanoyl-[acyl-carrier-protein]
Step 1 of 2: lipoyl(octanoyl) transferase (EC 2.3.1.181). Genes: AO090020000330 (Q2U4I5)
  octanoyl-[ACP] + L-lysyl-[protein] = N(6)-octanoyl-L-lysyl-[protein] + holo-[ACP] + H(+) [RHEA:17665]
